Organism: Desulforamulus ferrireducens. Proteins placed by automatic annotation (unreviewed entries).

Sub-pathway: acetate and pyruvate from L-glutamate
Step 1 of 4: methylaspartate mutase (EC 5.4.99.1). Genes: glmE (B0537_13820, A0A1S6IZ52), glmS (B0537_13830, A0A1S6IZ67)
  (2S,3S)-3-methyl-L-aspartate = L-glutamate [RHEA:12857]
Step 2 of 4: methylaspartate ammonia-lyase (EC 4.3.1.2). Genes: B0537_13815 (A0A1S6IZ50)
  (2S,3S)-3-methyl-L-aspartate = mesaconate + NH4(+) [RHEA:12829]

Pathway: L-glutamate degradation via mesaconate pathway (amino-acid degradation) in Desulforamulus ferrireducens.
